EMBL GEMs Nocardiopsis xinjiangensis YIM 90004: Fatty acid activation
Organism: Nocardiopsis xinjiangensis YIM 90004
3 reactions and 4 genes.
The model file names no subsystems; reactions are grouped by the subsystem or pathway that their identifiers have in BiGG, VMH, KEGG or MetaCyc, so a group may be only a fragment of its pathway.

reaction | equation | compartment | EC | gene rule | PMID
FACOAL160: Fatty acid  CoA ligase  hexadecanoate | ATP + Coenzyme A + Hexadecanoate (n-C16:0) => AMP + Palmitoyl-CoA (n-C16:0CoA) + Diphosphate | cytosol | 6.2.1.3 | WP_017607202.1 or WP_017608016.1 or WP_017609725.1 or WP_017610045.1 | -
FACOAL161: Fatty acid  CoA ligase  hexadecenoate | ATP + Coenzyme A + Hexadecenoate (n-C16:1) => AMP + Hexadecenoyl-CoA (n-C16:1CoA) + Diphosphate | cytosol | - | WP_017607202.1 or WP_017610045.1 | -
FACOAL181: Fatty acid  CoA ligase  octadecenoate | ATP + Coenzyme A + Octadecenoate (n-C18:1) => AMP + Octadecenoyl-CoA (n-C18:1CoA) + Diphosphate | cytosol | - | WP_017607202.1 or WP_017610045.1 | -